# Thhalv10003841m.g targets

Organism: Eutrema salsugineum
Source: PlantRegMap
Method: promoter scan with the factor's binding motif, no further support

Genes with the motif in their promoter (107):
Thhalv10002209m.g, Thhalv10009813m.g, Thhalv10013382m.g, Thhalv10021135m.g, Thhalv10013622m.g, Thhalv10028247m.g, Thhalv10023172m.g, Thhalv10017779m.g, Thhalv10021478m.g, Thhalv10018076m.g, Thhalv10020459m.g, Thhalv10000667m.g, Thhalv10013728m.g, Thhalv10012577m.g, Thhalv10027895m.g, Thhalv10016299m.g, Thhalv10011958m.g, Thhalv10021132m.g, Thhalv10024453m.g, Thhalv10017091m.g, Thhalv10025305m.g, Thhalv10017694m.g, Thhalv10029010m.g, Thhalv10027557m.g, Thhalv10015821m.g,
Thhalv10029351m.g, Thhalv10028784m.g, Thhalv10011155m.g, Thhalv10004561m.g, Thhalv10000569m.g, Thhalv10001770m.g, Thhalv10007160m.g, Thhalv10028720m.g, Thhalv10024210m.g, Thhalv10021044m.g, Thhalv10018968m.g, Thhalv10010699m.g, Thhalv10003802m.g, Thhalv10003834m.g, Thhalv10026034m.g, Thhalv10014895m.g, Thhalv10011120m.g, Thhalv10014315m.g, Thhalv10010583m.g, Thhalv10014350m.g, Thhalv10017468m.g, Thhalv10021917m.g, Thhalv10017947m.g, Thhalv10026696m.g, Thhalv10019591m.g,
Thhalv10019824m.g, Thhalv10020342m.g, Thhalv10026457m.g, Thhalv10006219m.g, Thhalv10003388m.g, Thhalv10019524m.g, Thhalv10024237m.g, Thhalv10022060m.g, Thhalv10029372m.g, Thhalv10022402m.g, Thhalv10006587m.g, Thhalv10015408m.g, Thhalv10007993m.g, Thhalv10019407m.g, Thhalv10004248m.g, Thhalv10005078m.g, Thhalv10021174m.g, Thhalv10001894m.g, Thhalv10002738m.g, Thhalv10003777m.g, Thhalv10025712m.g, Thhalv10001835m.g, Thhalv10020817m.g, Thhalv10009993m.g, Thhalv10025871m.g,
Thhalv10011333m.g, Thhalv10028299m.g, Thhalv10011771m.g, Thhalv10013745m.g, Thhalv10013730m.g, Thhalv10027030m.g, Thhalv10015046m.g, Thhalv10014801m.g, Thhalv10014205m.g, Thhalv10010565m.g, Thhalv10003935m.g, Thhalv10026358m.g, Thhalv10022245m.g, Thhalv10014141m.g, Thhalv10015359m.g, Thhalv10027860m.g, Thhalv10007624m.g, Thhalv10004394m.g, Thhalv10017606m.g, Thhalv10018462m.g, Thhalv10028932m.g, Thhalv10003908m.g, Thhalv10008065m.g, Thhalv10018664m.g, Thhalv10008326m.g,
Thhalv10016674m.g, Thhalv10022354m.g, Thhalv10006620m.g, Thhalv10014186m.g, Thhalv10020098m.g, Thhalv10017382m.g, Thhalv10027364m.g
